Organism: Oryza sativa Japonica Group
Source: MapMan bin assignment (MapMan store resource 541)

VTI-group component (3):
LOC_Os01g37990, LOC4327678, LOC4324687

Membrin-group component (1):
- LOC4333608 (membrin-11)

GOS-group component (3):
- LOC4328159 (Golgi SNAP receptor complex member 1-2)
- LOC4345680 (Golgi SNAP receptor complex member 1-1)
- LOC4347065 (Golgi SNAP receptor complex member 1-1)

NPSN-group component (3):
LOC4344040, LOC9267986, LOC4332931

Sec20-group component (1):
LOC4330214

MapMan bin: Vesicle trafficking > multi-pathway trafficking regulation > target membrane fusion > SNARE membrane fusion complexes > Qb-type SNARE components
Identifier: 22.5.3.1.2
Parent bin: Vesicle trafficking > multi-pathway trafficking regulation > target membrane fusion > SNARE membrane fusion complexes
Child terms with annotated genes: Vesicle trafficking > multi-pathway trafficking regulation > target membrane fusion > SNARE membrane fusion complexes > Qb-type SNARE components > VTI-group component (3); Vesicle trafficking > multi-pathway trafficking regulation > target membrane fusion > SNARE membrane fusion complexes > Qb-type SNARE components > membrin-group component (1); Vesicle trafficking > multi-pathway trafficking regulation > target membrane fusion > SNARE membrane fusion complexes > Qb-type SNARE components > GOS-group component (3); Vesicle trafficking > multi-pathway trafficking regulation > target membrane fusion > SNARE membrane fusion complexes > Qb-type SNARE components > NPSN-group component (3); Vesicle trafficking > multi-pathway trafficking regulation > target membrane fusion > SNARE membrane fusion complexes > Qb-type SNARE components > Sec20-group component (1)
